# Citrate cycle (TCA cycle) - Seonamhaeicola sp. S2-3
KEGG pathway seon00020
Organism: Seonamhaeicola sp. S2-3 (Prokaryotes > Bacteria > Bacteroidota > Seonamhaeicola)
Genes are placed on KEGG's reference pathway by orthology. The organism may not use every step.
Class: Metabolism > Carbohydrate metabolism

## Citrate cycle (TCA cycle, Krebs cycle) (module M00009, complete in this genome)
(1) Acetyl-CoA + Oxaloacetate <=> Citrate. Citrate + CoA <=> Acetyl-CoA + H2O + Oxaloacetate (R00351, EC 2.3.3.1). Catalysed by citrate synthase: BWZ22_03440.
(2) Citrate <=> Isocitrate. Citrate <=> cis-Aconitate + H2O (R01325, EC 4.2.1.3). Catalysed by aconitate hydratase 2 / 2-methylisocitrate dehydratase: BWZ22_00525; aconitate hydratase A / 2-methylisocitrate dehydratase: BWZ22_00510. Then: Isocitrate <=> cis-Aconitate + H2O (R01900, EC 4.2.1.3). Catalysed by aconitate hydratase 2 / 2-methylisocitrate dehydratase: BWZ22_00525; aconitate hydratase A / 2-methylisocitrate dehydratase: BWZ22_00510. Alternatively: Citrate <=> Isocitrate (R01324, EC 4.2.1.3). Catalysed by aconitate hydratase 2 / 2-methylisocitrate dehydratase: BWZ22_00525; aconitate hydratase A / 2-methylisocitrate dehydratase: BWZ22_00510.
(3) Isocitrate => 2-Oxoglutarate. Isocitrate + NADP+ <=> Oxalosuccinate + NADPH + H+ (R01899, EC 1.1.1.42). Catalysed by isocitrate dehydrogenase: BWZ22_00565. Then: Oxalosuccinate <=> 2-Oxoglutarate + CO2 (R00268, EC 1.1.1.42). Catalysed by isocitrate dehydrogenase: BWZ22_00565. Alternatively: Isocitrate + NADP+ <=> 2-Oxoglutarate + CO2 + NADPH + H+ (R00267, EC 1.1.1.42). Catalysed by isocitrate dehydrogenase: BWZ22_00565.
(4) 2-Oxoglutarate + Enzyme N6-(lipoyl)lysine => [Dihydrolipoyllysine-residue succinyltransferase] S-succinyldihydrolipoyllysine. 2-Oxoglutarate + Thiamin diphosphate <=> 3-Carboxy-1-hydroxypropyl-ThPP + CO2 (R00621, EC 1.2.4.2). Catalysed by 2-oxoglutarate dehydrogenase E1 component: BWZ22_05515. Then: 3-Carboxy-1-hydroxypropyl-ThPP + Enzyme N6-(lipoyl)lysine <=> [Dihydrolipoyllysine-residue succinyltransferase] S-succinyldihydrolipoyllysine + Thiamin diphosphate (R03316, EC 1.2.4.2). Catalysed by 2-oxoglutarate dehydrogenase E1 component: BWZ22_05515. Alternatively: 2-Oxoglutarate + Enzyme N6-(lipoyl)lysine <=> [Dihydrolipoyllysine-residue succinyltransferase] S-succinyldihydrolipoyllysine + CO2 (R01700, EC 1.2.4.2). Catalysed by 2-oxoglutarate dehydrogenase E1 component: BWZ22_05515.
(5) [Dihydrolipoyllysine-residue succinyltransferase] S-succinyldihydrolipoyllysine <=> Succinyl-CoA + Enzyme N6-(dihydrolipoyl)lysine. Succinyl-CoA + Enzyme N6-(dihydrolipoyl)lysine <=> CoA + [Dihydrolipoyllysine-residue succinyltransferase] S-succinyldihydrolipoyllysine (R02570, EC 2.3.1.61). Catalysed by 2-oxoglutarate dehydrogenase E2 component (dihydrolipoamide succinyltransferase): BWZ22_01730, BWZ22_05510.
(6) Enzyme N6-(dihydrolipoyl)lysine <=> Enzyme N6-(lipoyl)lysine. Enzyme N6-(dihydrolipoyl)lysine + NAD+ <=> Enzyme N6-(lipoyl)lysine + NADH + H+ (R07618, EC 1.8.1.4). Catalysed by dihydrolipoyl dehydrogenase: BWZ22_12190, BWZ22_12555.
(7) Succinyl-CoA <=> Succinate. ATP + Succinate + CoA <=> ADP + Orthophosphate + Succinyl-CoA (R00405, EC 6.2.1.5). Catalysed by succinyl-CoA synthetase alpha subunit: BWZ22_14580; succinyl-CoA synthetase beta subunit: BWZ22_01150.
(8) Succinate <=> Fumarate. Quinone + Succinate <=> Hydroquinone + Fumarate (R02164, EC 1.3.5.1). Catalysed by succinate dehydrogenase flavoprotein subunit: sdhA (BWZ22_05355); succinate dehydrogenase iron-sulfur subunit: BWZ22_05350; succinate dehydrogenase cytochrome b subunit: BWZ22_05360.
(9) Fumarate <=> (S)-Malate. (S)-Malate <=> Fumarate + H2O (R01082, EC 4.2.1.2). Catalysed by fumarate hydratase, class II: BWZ22_15025.
(10) (S)-Malate <=> Oxaloacetate. (S)-Malate + NAD+ <=> Oxaloacetate + NADH + H+ (R00342, EC 1.1.1.37). Catalysed by malate dehydrogenase: BWZ22_04410.

## Pyruvate oxidation, pyruvate => acetyl-CoA (module M00307, complete in this genome)
(1) Pyruvate + Thiamin diphosphate => 2-(alpha-Hydroxyethyl)thiamine diphosphate. Pyruvate + Thiamin diphosphate <=> 2-(alpha-Hydroxyethyl)thiamine diphosphate + CO2 (R00014, EC 1.2.4.1). Catalysed by pyruvate dehydrogenase E1 component subunit alpha: BWZ22_04490; pyruvate dehydrogenase E1 component subunit beta: BWZ22_08790.
(2) 2-(alpha-Hydroxyethyl)thiamine diphosphate + Enzyme N6-(lipoyl)lysine <=> [Dihydrolipoyllysine-residue acetyltransferase] S-acetyldihydrolipoyllysine + Thiamin diphosphate (R03270, EC 1.2.4.1). Catalysed by pyruvate dehydrogenase E1 component subunit alpha: BWZ22_04490; pyruvate dehydrogenase E1 component subunit beta: BWZ22_08790.
(3) [Dihydrolipoyllysine-residue acetyltransferase] S-acetyldihydrolipoyllysine <=> Acetyl-CoA + Enzyme N6-(dihydrolipoyl)lysine. Acetyl-CoA + Enzyme N6-(dihydrolipoyl)lysine <=> CoA + [Dihydrolipoyllysine-residue acetyltransferase] S-acetyldihydrolipoyllysine (R02569, EC 2.3.1.12). Catalysed by pyruvate dehydrogenase E2 component (dihydrolipoyllysine-residue acetyltransferase): BWZ22_04485.
Alternative to steps 1-3: Pyruvate => Acetyl-CoA. Pyruvate + CoA + NAD+ <=> Acetyl-CoA + CO2 + NADH + H+ (R00209, EC 1.2.1.104). Catalysed by pyruvate dehydrogenase E1 component subunit alpha: BWZ22_04490; pyruvate dehydrogenase E1 component subunit beta: BWZ22_08790; dihydrolipoyl dehydrogenase: BWZ22_12190, BWZ22_12555; pyruvate dehydrogenase E2 component (dihydrolipoyllysine-residue acetyltransferase): BWZ22_04485. Alternatively: 2 Reduced ferredoxin + Acetyl-CoA + CO2 + 2 H+ <=> 2 Oxidized ferredoxin + Pyruvate + CoA (R01196, EC 1.2.7.1). Catalysed by pyruvate-ferredoxin/flavodoxin oxidoreductase: BWZ22_06000. Alternatively: Pyruvate + CoA + Oxidized flavodoxin <=> Acetyl-CoA + CO2 + Reduced flavodoxin (R10866, EC 1.2.8.1). Catalysed by pyruvate-ferredoxin/flavodoxin oxidoreductase: BWZ22_06000.
(4) Enzyme N6-(dihydrolipoyl)lysine <=> Enzyme N6-(lipoyl)lysine. Reaction R07618 (BWZ22_12190, BWZ22_12555), as in step 6 of module M00009.

## Further reactions
Oxaloacetate => Phosphoenolpyruvate. ATP + Oxaloacetate <=> ADP + Phosphoenolpyruvate + CO2 (R00341, EC 4.1.1.49). Catalysed by phosphoenolpyruvate carboxykinase (ATP): BWZ22_01115, BWZ22_04985.
Pyruvate => Oxaloacetate. ATP + Pyruvate + HCO3- <=> ADP + Orthophosphate + Oxaloacetate (R00344, EC 6.4.1.1). Catalysed by pyruvate carboxylase: BWZ22_09210.

## Modules complete in this genome
Citrate cycle, first carbon oxidation, oxaloacetate => 2-oxoglutarate (M00010)
Citrate cycle, second carbon oxidation, 2-oxoglutarate => oxaloacetate (M00011)
Gluconeogenesis, oxaloacetate => fructose-6P (M00003)
Citrate cycle (TCA cycle, Krebs cycle) (M00009)
Pyruvate oxidation, pyruvate => acetyl-CoA (M00307)
